Iron-sulfur cluster biosynthesis in Klebsiella aerogenes KCTC 2190

Class: Cofactor biosynthesis. Proteins placed by automatic annotation (unreviewed entries).

Member: cysteine desulfurase (EC 2.8.1.7). Genes: iscS (EAE_00785, A0A0H3FL07)
  (sulfur carrier)-H + L-cysteine = (sulfur carrier)-SH + L-alanine [RHEA:43892]
Member: cysteine desulfurase (EC 2.8.1.7); selenocysteine lyase (EC 4.4.1.16). Genes: sufS (EAE_17145, A0A0H3FRS0)
  (sulfur carrier)-H + L-cysteine = (sulfur carrier)-SH + L-alanine [RHEA:43892]
  L-selenocysteine + AH2 = hydrogenselenide + L-alanine + A + H(+) [RHEA:11632]
Other members. Genes: sufE (EAE_17150, A0A0H3FUS2)
